# Ascorbate and aldarate metabolism - Nakamurella multipartita
KEGG pathway nml00053
Organism: Nakamurella multipartita (Prokaryotes > Bacteria > Actinomycetota > Nakamurella)
Projected from a reference pathway through KEGG orthologs, so not all of it need apply to this organism.
Class: Metabolism > Carbohydrate metabolism

Reactions
  UDP-glucose => UDP-glucuronate. UDP-glucose + H2O + 2 NAD+ <=> UDP-glucuronate + 2 NADH + 2 H+ (R00286, EC 1.1.1.22). Catalysed by UDPglucose 6-dehydrogenase: Namu_4461.
  D-Glucuronolactone <=> D-Glucarate. D-Glucuronolactone + NAD+ + 2 H2O <=> D-Glucarate + NADH + H+ (R02957, EC 1.2.1.3). Catalysed by aldehyde dehydrogenase (NAD+): Namu_1348, Namu_4544.
  2,5-Dioxopentanoate <=> 2-Oxoglutarate. 2,5-Dioxopentanoate + NADP+ + H2O <=> 2-Oxoglutarate + NADPH + H+ (R00264, EC 1.2.1.3). Catalysed by aldehyde dehydrogenase (NAD+): Namu_1348, Namu_4544.
